# C5-Branched dibasic acid metabolism - Sesamum indicum (sesame)
KEGG pathway sind00660
Organism: Sesamum indicum (sesame) (Eukaryotes > Plants > Eudicots > Sesame family)
Derived from the reference map by orthology, which does not show that the pathway is active here.
Class: Metabolism > Carbohydrate metabolism

Isoleucine biosynthesis, pyruvate => 2-oxobutanoate (module M00535, partly present):
Step 1: Pyruvate => (R)-2-Methylmalate. Reaction R07399. No gene is listed for this step.
Step 2: (R)-2-Methylmalate <=> 2-Methylmaleate. (R)-2-Methylmalate <=> 2-Methylmaleate + H2O (R03896, EC 4.2.1.35). Catalysed by 3-isopropylmalate/(R)-2-methylmalate dehydratase large subunit: 105158613, 105171812; 3-isopropylmalate/(R)-2-methylmalate dehydratase small subunit: 105164373.
Step 3: 2-Methylmaleate <=> D-erythro-3-Methylmalate. 2-Methylmaleate + H2O <=> D-erythro-3-Methylmalate (R03898, EC 4.2.1.35). Catalysed by 3-isopropylmalate/(R)-2-methylmalate dehydratase large subunit: 105158613, 105171812; 3-isopropylmalate/(R)-2-methylmalate dehydratase small subunit: 105164373.
Step 4: D-erythro-3-Methylmalate <=> 2-Oxobutanoate. 2-Oxobutanoate + CO2 + NADH + H+ <=> D-erythro-3-Methylmalate + NAD+ (R00994, EC 1.1.1.85). Catalysed by 3-isopropylmalate dehydrogenase: IMD2 (105158342).

Further reactions:
Pyruvate => (S)-2-Acetolactate. (S)-2-Acetolactate + CO2 <=> 2 Pyruvate (R00226, EC 2.2.1.6). Catalysed by acetolactate synthase I/II/III large subunit: CSR1 (105158132); acetolactate synthase I/III small subunit: 105167154, 105166891.
